A KEGG organism pathway
Organism: Alpha proteobacterium HIMB5 (Prokaryotes > Bacteria > Alphaproteobacteria > unclassified Pelagibacteraceae)
The steps and any description are KEGG's general ones. This genome's genes are matched to them by orthology.

[Reactions]
* Succinate semialdehyde => Succinate. Succinate semialdehyde + NAD+ + H2O <=> Succinate + NADH + H+ (R00713, EC 1.2.1.16). Catalysed by succinate-semialdehyde dehydrogenase / glutarate-semialdehyde dehydrogenase: HIMB5_00003570.
* Succinate semialdehyde => Succinate. Succinate semialdehyde + NADP+ + H2O <=> Succinate + NADPH + H+ (R00714, EC 1.2.1.16, 1.2.1.79). Catalysed by succinate-semialdehyde dehydrogenase / glutarate-semialdehyde dehydrogenase: HIMB5_00003570.
* L-Glutamate <=> Ammonia + 2-Oxoglutarate. L-Glutamate + NADP+ + H2O <=> 2-Oxoglutarate + Ammonia + NADPH + H+ (R00248, EC 1.4.1.13). Catalysed by glutamate synthase (NADPH) large chain: HIMB5_00012800; glutamate synthase (NADPH) small chain: HIMB5_00012810.
* L-Glutamine + 2-Oxoglutarate => L-Glutamate. 2 L-Glutamate + NADP+ <=> L-Glutamine + 2-Oxoglutarate + NADPH + H+ (R00114, EC 1.4.1.13). Catalysed by glutamate synthase (NADPH) large chain: HIMB5_00012800; glutamate synthase (NADPH) small chain: HIMB5_00012810.
* L-Glutamate => L-Glutamine. ATP + L-Glutamate + Ammonia <=> ADP + Orthophosphate + L-Glutamine (R00253, EC 6.3.1.2). Catalysed by glutamine synthetase: HIMB5_00003300, HIMB5_00009450, HIMB5_00009560.
* L-Glutamine => Ammonia + L-Glutamate. L-Glutamine + H2O <=> L-Glutamate + Ammonia (R00256, EC 3.5.1.2, 6.3.5.5). Catalysed by carbamoyl-phosphate synthase large subunit: HIMB5_00001770; carbamoyl-phosphate synthase small subunit: HIMB5_00001780; phosphoribosylformylglycinamidine synthase subunit PurQ / glutaminase: HIMB5_00007990.
* L-Glutamine => Carbamoyl phosphate. 2 ATP + L-Glutamine + HCO3- + H2O <=> 2 ADP + Orthophosphate + L-Glutamate + Carbamoyl phosphate (R00575, EC 6.3.5.5). Catalysed by carbamoyl-phosphate synthase large subunit: HIMB5_00001770; carbamoyl-phosphate synthase small subunit: HIMB5_00001780.
* L-Glutamine => D-Glucosamine 6-phosphate. L-Glutamine + D-Fructose 6-phosphate <=> L-Glutamate + D-Glucosamine 6-phosphate (R00768, EC 2.6.1.16). Catalysed by glutamine---fructose-6-phosphate transaminase (isomerizing): HIMB5_00008090.
* L-Glutamine => 5-Phosphoribosylamine. 5-Phosphoribosylamine + Diphosphate + L-Glutamate <=> L-Glutamine + 5-Phospho-alpha-D-ribose 1-diphosphate + H2O (R01072, EC 2.4.2.14). Catalysed by amidophosphoribosyltransferase: HIMB5_00002820.
* Pyruvate => L-Alanine. L-Alanine + NAD+ + H2O <=> Pyruvate + Ammonia + NADH + H+ (R00396, EC 1.4.1.1). Catalysed by alanine dehydrogenase: HIMB5_00003940.
* L-Aspartate <=> Oxaloacetate. L-Aspartate + 2-Oxoglutarate <=> Oxaloacetate + L-Glutamate (R00355, EC 2.6.1.1). Catalysed by aspartate aminotransferase: HIMB5_00001730.
* L-Aspartate <=> D-Aspartate (R00491, EC 5.1.1.13). Catalysed by aspartate racemase: HIMB5_00009190.
* L-Aspartate <=> L-Asparagine. ATP + L-Aspartate + L-Glutamine + H2O <=> AMP + Diphosphate + L-Asparagine + L-Glutamate (R00578, EC 6.3.5.4). Catalysed by asparagine synthase (glutamine-hydrolysing): HIMB5_00011180.
* L-Aspartate => N6-(1,2-Dicarboxyethyl)-AMP. GTP + IMP + L-Aspartate <=> GDP + Orthophosphate + N6-(1,2-Dicarboxyethyl)-AMP (R01135, EC 6.3.4.4). Catalysed by adenylosuccinate synthase: HIMB5_00010520.
* N6-(1,2-Dicarboxyethyl)-AMP => Fumarate. N6-(1,2-Dicarboxyethyl)-AMP <=> Fumarate + AMP (R01083, EC 4.3.2.2). Catalysed by adenylosuccinate lyase: HIMB5_00007960.
* L-Aspartate => N-Carbamoyl-L-aspartate. Carbamoyl phosphate + L-Aspartate <=> Orthophosphate + N-Carbamoyl-L-aspartate (R01397, EC 2.1.3.2). Catalysed by aspartate carbamoyltransferase catalytic subunit: HIMB5_00007360.
* L-Aspartate => N-(L-Arginino)succinate. ATP + L-Citrulline + L-Aspartate <=> AMP + Diphosphate + N-(L-Arginino)succinate (R01954, EC 6.3.4.5). Catalysed by argininosuccinate synthase: HIMB5_00014280.
* N-(L-Arginino)succinate => Fumarate. N-(L-Arginino)succinate <=> Fumarate + L-Arginine (R01086, EC 4.3.2.1). Catalysed by argininosuccinate lyase: HIMB5_00013020.

[Compounds on the reference map, across all species]
Ammonia; Pyruvate; L-Glutamate; 2-Oxoglutarate; Oxaloacetate; L-Alanine; Succinate; L-Aspartate; L-Glutamine; Fumarate; L-Asparagine; Citrate; Carbamoyl phosphate; Succinate semialdehyde; 4-Aminobutanoate; D-Glucosamine 6-phosphate; D-Aspartate; N-Carbamoyl-L-aspartate; 2-Oxoglutaramate; N-Acetyl-L-aspartate; 2-Oxosuccinamate; 5-Phosphoribosylamine; N-(L-Arginino)succinate; N6-(1,2-Dicarboxyethyl)-AMP; (S)-1-Pyrroline-5-carboxylate; N-Acetylaspartylglutamate; beta-Citryl-L-glutamate; N-Acetylaspartylglutamylglutamate

The pathway described above: Alanine, aspartate and glutamate metabolism - Alpha proteobacterium HIMB5
KEGG pathway apm00250
Class: Metabolism > Amino acid metabolism

[Related pathways]
* Glycolysis / Gluconeogenesis; Citrate cycle (TCA cycle); Arginine biosynthesis; Purine metabolism; Pyrimidine metabolism; Glycine, serine and threonine metabolism; Monobactam biosynthesis; Lysine biosynthesis; Arginine and proline metabolism; Histidine metabolism; beta-Alanine metabolism; D-Amino acid metabolism; Glutathione metabolism; Amino sugar and nucleotide sugar metabolism; Pyruvate metabolism; Glyoxylate and dicarboxylate metabolism; Butanoate metabolism; C5-Branched dibasic acid metabolism; Nicotinate and nicotinamide metabolism; Pantothenate and CoA biosynthesis; Porphyrin metabolism; Nitrogen metabolism
